Pentose and glucuronate interconversion in Desulfosporosinus acididurans

Class: Carbohydrate metabolism. Proteins placed by automatic annotation (unreviewed entries).

Member: tagaturonate reductase (EC 1.1.1.58). Genes: uxaB (DEAC_c22310, A0A0J1ILL7)
  D-altronate + NAD(+) = keto-D-tagaturonate + NADH + H(+) [RHEA:17813]
Member: mannonate dehydratase (EC 4.2.1.8). Genes: uxuA (DEAC_c36240, A0A0J1FM17)
  D-mannonate = 2-dehydro-3-deoxy-D-gluconate + H2O [RHEA:20097]
Member: glucuronate isomerase (EC 5.3.1.12). Genes: uxaC (DEAC_c22280, A0A0J1FRI9)
  aldehydo-D-galacturonate = keto-D-tagaturonate [RHEA:27702]
  D-glucuronate = D-fructuronate [RHEA:13049]
